Pathway: Glycosaminoglycan biosynthesis - heparan sulfate / heparin - Anas acuta (northern pintail)
KEGG pathway aacu00534
Organism: Anas acuta (northern pintail) (Eukaryotes > Animals > Birds > Anseriformes)
The steps and any description are KEGG's general ones. This genome's genes are matched to them by orthology.
Only part of this genome's gene assignments is listed here.
Class: Metabolism > Glycan biosynthesis and metabolism

## Glycosaminoglycan biosynthesis, heparan sulfate backbone (module M00059, complete in this genome)
1) (Gal)2 (GlcA)1 (Xyl)1 (Ser)1 => (Gal)2 (GlcA)1 (GlcNAc)1 (Xyl)1 (Ser)1. UDP-N-acetyl-D-glucosamine + G00157 <=> UDP + G00162 (R05930, EC 2.4.1.223). Catalysed by alpha-1,4-N-acetylglucosaminyltransferase EXTL2: EXTL2 (137860101).
2) (Gal)2 (GlcA)1 (GlcNAc)1 (Xyl)1 (Ser)1 => (Gal)2 (GlcA)2 (GlcNAc)1 (Xyl)1 (Ser)1. UDP-D-glucuronate + G00162 <=> UDP + G00163 (R05935, EC 2.4.1.225). Catalysed by glucuronyl/N-acetylglucosaminyl transferase EXT1: EXTL1 (137843191), EXT1 (137851420); glucuronyl/N-acetylglucosaminyl transferase EXT2: EXT2 (137857766).
3) (Gal)2 (GlcA)2 (GlcNAc)1 (Xyl)1 (Ser)1 => (Gal)2 (GlcA)2 (GlcNAc)2 (Xyl)1 (Ser)1. Reaction R05936.

## Glycosaminoglycan biosynthesis, linkage tetrasaccharide (module M00057, partly present)
1) [Protein]-L-serine => (Xyl)1 (Ser)1. UDP-D-xylose + [Protein]-L-serine <=> UDP + G00154 (R05925, EC 2.4.2.26). Catalysed by protein xylosyltransferase: XYLT2 (137841687), XYLT1 (137865129).
2) (Xyl)1 (Ser)1 => (Gal)1 (Xyl)1 (Ser)1. UDP-D-galactose + G00154 <=> UDP + G00155 (R05926, EC 2.4.1.133). Catalysed by xylosylprotein 4-beta-galactosyltransferase: B4GALT7 (137864330).
3) (Gal)1 (Xyl)1 (Ser)1 => (Gal)2 (Xyl)1 (Ser)1. Reaction R05927.
4) (Gal)2 (Xyl)1 (Ser)1 => (Gal)2 (GlcA)1 (Xyl)1 (Ser)1. Reaction R05928.

## Further reactions
  G00164 + UDP-D-glucuronate <=> G00165 + UDP (R10138, EC 2.4.1.225). Catalysed by glucuronyl/N-acetylglucosaminyl transferase EXT1: EXTL1, EXT1; glucuronyl/N-acetylglucosaminyl transferase EXT2: EXT2.
  G00165 + UDP-N-acetyl-D-glucosamine <=> G13062 + UDP (R10139, EC 2.4.1.224). Catalysed by glucuronyl/N-acetylglucosaminyl transferase EXT1: EXTL1, EXT1; glucuronyl/N-acetylglucosaminyl transferase EXT2: EXT2.

## Other genes on the map
  GLCE (137862885): heparosan-N-sulfate-glucuronate 5-epimerase [K01793; EC 5.1.3.17]
  NDST1 (137864130): heparan sulfate N-deacetylase/N-sulfotransferase NDST1 [K02576; EC 3.5.1.-, 2.8.2.8]
  NDST2 (137859922): heparan sulfate N-deacetylase/N-sulfotransferase NDST2 [K02577; EC 3.5.1.-, 2.8.2.8]
  137856558: heparan sulfate N-deacetylase/N-sulfotransferase NDST3 [K02578; EC 3.5.1.-, 2.8.2.8]
  137856551: heparan sulfate N-deacetylase/N-sulfotransferase NDST4 [K02579; EC 3.5.1.-, 2.8.2.8]
  HS3ST2 (137864805): [heparan sulfate]-glucosamine 3-sulfotransferase 2 [K07808; EC 2.8.2.29]
  137841544: [heparan sulfate]-glucosamine 3-sulfotransferase 3 [K07809; EC 2.8.2.30]
  HS3ST3A1 (137841716): [heparan sulfate]-glucosamine 3-sulfotransferase 3 [K07809; EC 2.8.2.30]
  HS6ST2 (137863574): heparan sulfate 6-O-sulfotransferase HS6ST2 [K08102; EC 2.8.2.-]
  HS6ST3 (137854135): heparan sulfate 6-O-sulfotransferase HS6ST3 [K08103; EC 2.8.2.-]
  HS3ST5 (137854361): [heparan sulfate]-glucosamine 3-sulfotransferase 5 [K08104; EC 2.8.2.23]

## Modules complete in this genome
  Glycosaminoglycan biosynthesis, heparan sulfate backbone (M00059)
